Glycine and Serine Metabolism in Wenxinia saemankumensis DSM 100565
Subsystem of EMBL GEMs Wenxinia saemankumensis DSM 100565, a genome-scale metabolic model of Wenxinia saemankumensis DSM 100565. It holds 11 reactions and 11 genes.
The model file names no subsystems; reactions are grouped by the subsystem or pathway that their identifiers have in BiGG, VMH, KEGG or MetaCyc, so a group may be only a fragment of its pathway.

1. Alanine glyoxylate aminotransferase  irreversible (AGTi), EC 2.6.1.44
   L-Alanine + Glyoxylate <=> Glycine + Pyruvate  (cytosol)
   Genes: WP_073333213.1

2. Glycine hydroxymethyltransferase, reversible (GHMT2r), EC 2.1.2.1
   L-Serine + 5,6,7,8-Tetrahydrofolate <=> Glycine + H2O + 5,10-Methylenetetrahydrofolate  (cytosol)
   Genes: WP_073329805.1

3. Glycine C-acetyltransferase (GLYAT), EC 2.3.1.37
   Acetyl-CoA + Glycine <=> L-2-Amino-3-oxobutanoate + CoA  (cytosol)
   Genes: WP_073329512.1

4. D-serine dehydrogenase (DSERDHr)
   NADP+ + D-Serine <=> 2-Aminomalonate semialdehyde + H+ + NADPH  (cytosol)
   Genes: WP_073332729.1

5. L-serine dehydrogenase (LSERDHr), EC 1.1.1.276
   NADP+ + L-Serine <=> 2-Aminomalonate semialdehyde + H+ + NADPH  (cytosol)
   Genes: WP_073332729.1

6. Glycerate kinase (GLYCK2), EC 2.7.1.31
   ATP + (R)-Glycerate => D-Glycerate 2-phosphate + ADP + H+  (cytosol)
   Genes: WP_083601357.1

7. Phosphoglycerate dehydrogenase (PGCD), EC 1.1.1.95
   3-Phospho-D-glycerate + NAD+ => 3-Phosphohydroxypyruvate + H+ + NADH  (cytosol)
   Genes: WP_073331700.1

8. Phosphoserine transaminase (PSERT), EC 2.6.1.52
   3-Phosphohydroxypyruvate + L-Glutamate => 2-Oxoglutarate + O-Phospho-L-serine  (cytosol)
   Genes: WP_073331707.1

9. Phosphoserine phosphatase (L-serine) (PSP_L), EC 3.1.3.3
   H2O + O-Phospho-L-serine => Phosphate + L-Serine  (cytosol)
   Genes: WP_073331266.1

10. L-serine deaminase (SERD_L), EC 4.3.1.19
   L-Serine => Ammonium + Pyruvate  (cytosol)
   Genes: WP_073328841.1 or WP_073332861.1

11. L-threonine dehydrogenase (THRD), EC 1.1.1.103
   NAD+ + L-Threonine => L-2-Amino-3-oxobutanoate + H+ + NADH  (cytosol)
   Genes: WP_073329517.1

Genes: WP_073333213.1, WP_073332729.1, WP_073329805.1, WP_073329512.1, WP_083601357.1, WP_073331700.1, WP_073331707.1, WP_073331266.1, WP_073328841.1, WP_073332861.1, WP_073329517.1